Methionine Metabolism in Microbulbifer yueqingensis CGMCC 1 10658
Subsystem of EMBL GEMs Microbulbifer yueqingensis CGMCC 1 10658, a genome-scale metabolic model of Microbulbifer yueqingensis CGMCC 1 10658. It holds 18 reactions and 14 genes.
The model file names no subsystems; reactions are grouped by the subsystem or pathway that their identifiers have in BiGG, VMH, KEGG or MetaCyc, so a group may be only a fragment of its pathway.

- Acetyl-CoA + L-Homoserine <-> CoA + O Acetyl L homoserine in the cytosol. Homoserine O trans acetylase (EC 2.3.1.31), encoded by WP_091510232.1 or (WP_091516471.1 and WP_091516836.1).
- Hydrogen sulfide + O Acetyl L homoserine -> Acetate + H+ + L-Homocysteine in the cytosol. O acetylhomoserine  thiol  lyase (EC 2.5.1.49), encoded by WP_091510232.1.
- S-Adenosyl-L-homocysteine + H2O <-> Adenosine + L-Homocysteine in the cytosol. Adenosylhomocysteinase (EC 3.3.1.1), encoded by WP_091515675.1.
- 5-Methyltetrahydrofolate + L-Homocysteine -> H+ + L-Methionine + 5,6,7,8-Tetrahydrofolate in the cytosol. Methionine synthase (EC 2.1.1.13), encoded by WP_091511672.1.
- ATP + H2O + L-Methionine -> S-Adenosyl-L-methionine + Phosphate + Diphosphate in the cytosol. Methionine adenosyltransferase (EC 2.5.1.6), encoded by WP_091515678.1.
- S-Adenosyl-L-methionine + Cytosine <-> S-Adenosyl-L-homocysteine + H+ + 5-Methylcytosine in the cytosol. Cytosine 5 methyltransferase (EC 2.1.1.37), no gene assigned.
- H2O + L-Methionine -> 2-Oxobutanoate + Ammonium + Methanethiol in the cytosol. Methionine g lyase (EC 4.4.1.11), encoded by WP_091506253.1.
- Hydrogen peroxide + L-Methionine -> H2O + L-Methionine Sulfoxide in the cytosol. Methionine oxidation (spontaneous), spontaneous (no gene).
- L-Methionine Sulfoxide + Reduced thioredoxin -> H2O + L-Methionine + Oxidized thioredoxin in the cytosol. L-methionine-S-oxide reductase (EC 1.8.4.14), encoded by WP_091507835.1 or (WP_091509079.1 and WP_091511600.1) or (WP_091511600.1 and WP_091511682.1) or (WP_091511600.1 and WP_091516149.1) or (WP_091511600.1 and WP_091516465.1).
- Hydrogen peroxide + L-Methionine -> H2O + L-methionine-R-sulfoxide in the cytosol. Methionine oxidation 2 (spontaneous), spontaneous (no gene).
- L-methionine-R-sulfoxide + Reduced thioredoxin -> H2O + L-Methionine + Oxidized thioredoxin in the cytosol. L-methionine-R-sulfoxide reductase (EC 1.8.4.14), encoded by WP_091507835.1 or WP_091513151.1 or (WP_091507835.1 and WP_091509079.1) or (WP_091507835.1 and WP_091511682.1) or (WP_091507835.1 and WP_091516149.1) or (WP_091507835.1 and WP_091516465.1).
- 5-Methyltetrahydrofolate + L-Homocysteine -> L-Methionine + 5,6,7,8-Tetrahydrofolate in the cytosol. METS (EC 2.1.1.13), encoded by WP_091511672.1.
- L-Homoserine + Succinyl-CoA -> CoA + O-Succinyl-L-homoserine in the cytosol. Homoserine O-succinyltransferase (EC 2.3.1.46), no gene assigned.
- L-Cysteine + O-Succinyl-L-homoserine -> L-Cystathionine + H+ + Succinate in the cytosol. O-succinylhomoserine lyase (L-cysteine) (EC 2.5.1.48), encoded by WP_091510232.1.
- L-Cystathionine + H2O -> 2-Oxobutanoate + L-Cysteine + Ammonium in the cytosol. Cystathionine g lyase (EC 4.4.1.1), encoded by WP_091510232.1.
- L-Cystathionine + H2O -> L-Homocysteine + Ammonium + Pyruvate in the cytosol. Cystathionine b-lyase (EC 4.4.1.8), encoded by WP_091510232.1.
- Hydrogen sulfide + O-Succinyl-L-homoserine -> H+ + L-Homocysteine + Succinate in the cytosol. O-succinylhomoserine lyase (H2S) (EC 2.5.1.48), encoded by WP_091510232.1.
- H2O + O-Succinyl-L-homoserine -> 2-Oxobutanoate + H+ + Ammonium + Succinate in the cytosol. O succinylhomoserine lyase  elimination   reversible (EC 4.2.99.9), encoded by WP_091510232.1.